Organism: Globicatella sulfidifaciens DSM 15739. Proteins placed by automatic annotation (unreviewed entries).

Sub-pathway: 5,6,7,8-tetrahydrofolate from 7,8-dihydrofolate
Step 1 of 1: dihydrofolate reductase (EC 1.5.1.3). Genes: SAMN02746011_01232 (A0A1T4LVV9)
  (6S)-5,6,7,8-tetrahydrofolate + NADP(+) = 7,8-dihydrofolate + NADPH + H(+) [RHEA:15009]

Pathway: tetrahydrofolate biosynthesis (cofactor biosynthesis) in Globicatella sulfidifaciens DSM 15739.
